One subsystem of Pseudomonas_syringae_pv._aesculi_str._2250_SEED_model (yw595/SEED), a genome-scale metabolic model of Pseudomonas amygdali pv. aesculi str. 2250: 6 reactions and 10 genes.
The model file names no subsystems; reactions are grouped by the subsystem or pathway that their identifiers have in BiGG, VMH, KEGG or MetaCyc, so a group may be only a fragment of its pathway.

1. Glutathione:hydrogen-peroxide oxidoreductase, EC 1.11.1.9
   H2O2 + 2 GSH => 2 H2O + Oxidized glutathione  (cytosol)
   Genes: peg.2041

2. glutathione:NADP+ oxidoreductase, EC 1.8.1.7
   NADP + 2 GSH <=> NADPH + H+ + Oxidized glutathione  (cytosol)
   Genes: peg.74

3. glutathione hydralase (periplasmic), EC 2.3.2.2
   H2O + GSH <=> L-Glutamate + Cys-Gly  (cytosol)
   Genes: peg.2729 and peg.5090

4. L-Glutamate:L-cysteine gamma-ligase (ADP-forming), EC 6.3.2.2
   ATP + L-Glutamate + L-Cysteine => ADP + Phosphate + H+ + gamma-Glutamylcysteine  (cytosol)
   Genes: peg.328

5. gamma-L-Glutamyl-L-cysteine:glycine ligase (ADP-forming), EC 6.3.2.3
   ATP + Glycine + gamma-Glutamylcysteine => ADP + Phosphate + GSH + H+  (cytosol)
   Genes: peg.1468

6. membrane alanyl aminopeptidase, EC 3.4.11.2
   H2O + Cys-Gly <=> Glycine + L-Cysteine  (cytosol)
   Genes: (peg.5165) or (peg.1025) or (peg.3041) or (peg.4185)

Genes: peg.2041, peg.2729, peg.5090, peg.74, peg.1468, peg.5165, peg.1025, peg.3041, peg.4185, peg.328

Subsystem: Glutathione metabolism